Tetrahydrofolate biosynthesis in Campylobacter sputorum subsp. sputorum

Class: Cofactor biosynthesis. Proteins placed by automatic annotation (unreviewed entries).

Other members. Genes: folC (NCTC12475_00079, A0A381DHF4), folK (NCTC12475_01709, A0A381DLW7)
